Type VII secretion system in Alkalihalobacillus sp. LMS39

Genome GCF_022812285.1 (Bacilli); 1 of 11 orthologous groups present.

- EccE, Type VII secretion system protein EccE (COG6050): MM271_RS05315 (WP_243532065.1, 114 aa)
Not found in this genome: EccA (COG1223), EccB (COG6049), EccC (COG6062), EspE (COG6052), EspF (COG6053), EspG (COG6054), EspH (COG6055), EspJ (COG6056), EspK (COG6057), EssA (COG6051)
